# Phytohormone action > abscisic acid > perception and signalling > receptor activities

Organism: Zoysia japonica ssp. nagirizaki
Source: MapMan bin assignment (PLAZA 5.0)

Phytohormone action > abscisic acid > perception and signalling > receptor activities > cytoplasm-localized receptor complex (15):
Zjn_sc00012.1.g07000.1.am.mk, Zjn_sc00138.1.g00270.1.sm.mkhc, Zjn_sc00064.1.g00130.1.sm.mk, Zjn_sc00069.1.g03270.1.sm.mk, Zjn_sc00009.1.g07880.1.sm.mk, Zjn_sc00012.1.g00250.1.sm.mkhc, Zjn_sc00027.1.g03340.1.am.mkhc, Zjn_sc00036.1.g03680.1.sm.mkhc, Zjn_sc00047.1.g02540.1.am.mk, Zjn_sc00045.1.g00350.1.am.mk, Zjn_sc00002.1.g04860.1.am.mk, Zjn_sc00016.1.g02200.1.sm.mkhc, Zjn_sc00025.1.g04820.1.am.mk, Zjn_sc00047.1.g01570.1.sm.mkhc, Zjn_sc02708.1.g00010.1.am.mk

Phytohormone action > abscisic acid > perception and signalling > receptor activities > recruitment factor (CAR) (3):
- Zjn_sc00001.1.g09250.1.sm.mk
- Zjn_sc00086.1.g00280.1.sm.mkhc
- Zjn_sc00092.1.g00940.1.sm.mkhc

Phytohormone action > abscisic acid > perception and signalling > receptor activities > plasma membrane-localized receptor (GTG) (2):
- Zjn_sc00004.1.g09120.1.am.mkhc
- Zjn_sc00023.1.g02190.1.sm.mkhc

Identifier: 11.1.2.1
Parent bin: Phytohormone action > abscisic acid > perception and signalling
Child terms with annotated genes: Phytohormone action > abscisic acid > perception and signalling > receptor activities > cytoplasm-localized receptor complex (15); Phytohormone action > abscisic acid > perception and signalling > receptor activities > recruitment factor (CAR) (3); Phytohormone action > abscisic acid > perception and signalling > receptor activities > plasma membrane-localized receptor (GTG) (2)
